Pathway: Purine metabolism - Georgenia wutianyii
KEGG pathway gez00230
Organism: Georgenia wutianyii (Prokaryotes > Bacteria > Actinomycetota > Georgenia)
Projected from a reference pathway through KEGG orthologs, so not all of it need apply to this organism.
Only part of this genome's gene assignments is listed here.
Class: Metabolism > Nucleotide metabolism

De novo purine biosynthesis, PRPP + glutamine => IMP (module M00048, complete in this genome)
Step 1: 5-Phospho-alpha-D-ribose 1-diphosphate + L-Glutamine => 5-Phosphoribosylamine. 5-Phosphoribosylamine + Diphosphate + L-Glutamate <=> L-Glutamine + 5-Phospho-alpha-D-ribose 1-diphosphate + H2O (R01072, EC 2.4.2.14). Catalysed by amidophosphoribosyltransferase: FE251_14270.
Step 2: 5-Phosphoribosylamine => 5'-Phosphoribosylglycinamide. ATP + 5-Phosphoribosylamine + Glycine <=> ADP + Orthophosphate + 5'-Phosphoribosylglycinamide (R04144, EC 6.3.4.13). Catalysed by phosphoribosylamine---glycine ligase: purD (FE251_14365).
Step 3: 5'-Phosphoribosylglycinamide => 5'-Phosphoribosyl-N-formylglycinamide. 10-Formyltetrahydrofolate + 5'-Phosphoribosylglycinamide <=> Tetrahydrofolate + 5'-Phosphoribosyl-N-formylglycinamide (R04325, EC 2.1.2.2). Catalysed by phosphoribosylglycinamide formyltransferase 1: FE251_12680.
Step 4: 5'-Phosphoribosyl-N-formylglycinamide => 2-(Formamido)-N1-(5'-phosphoribosyl)acetamidine. ATP + 5'-Phosphoribosyl-N-formylglycinamide + L-Glutamine + H2O <=> ADP + Orthophosphate + 2-(Formamido)-N1-(5'-phosphoribosyl)acetamidine + L-Glutamate (R04463, EC 6.3.5.3). Catalysed by phosphoribosylformylglycinamidine synthase subunit PurS: purS (FE251_14355); phosphoribosylformylglycinamidine synthase subunit PurQ / glutaminase: purQ (FE251_14350); phosphoribosylformylglycinamidine synthase subunit PurL: purL (FE251_14305).
Step 5: 2-(Formamido)-N1-(5'-phosphoribosyl)acetamidine => Aminoimidazole ribotide. ATP + 2-(Formamido)-N1-(5'-phosphoribosyl)acetamidine <=> ADP + Orthophosphate + Aminoimidazole ribotide (R04208, EC 6.3.3.1). Catalysed by phosphoribosylformylglycinamidine cyclo-ligase: FE251_14265.
Step 6: Aminoimidazole ribotide => 5-Carboxyamino-1-(5-phospho-D-ribosyl)imidazole. ATP + Aminoimidazole ribotide + HCO3- <=> ADP + Orthophosphate + 5-Carboxyamino-1-(5-phospho-D-ribosyl)imidazole (R07404, EC 6.3.4.18). Catalysed by 5-(carboxyamino)imidazole ribonucleotide synthase: FE251_02815.
Step 7: 5-Carboxyamino-1-(5-phospho-D-ribosyl)imidazole <=> 1-(5-Phospho-D-ribosyl)-5-amino-4-imidazolecarboxylate (R07405, EC 5.4.99.18). Catalysed by 5-(carboxyamino)imidazole ribonucleotide mutase: purE (FE251_02820).
Step 8: 1-(5-Phospho-D-ribosyl)-5-amino-4-imidazolecarboxylate <=> 1-(5'-Phosphoribosyl)-5-amino-4-(N-succinocarboxamide)-imidazole. ATP + 1-(5-Phospho-D-ribosyl)-5-amino-4-imidazolecarboxylate + L-Aspartate <=> ADP + Orthophosphate + 1-(5'-Phosphoribosyl)-5-amino-4-(N-succinocarboxamide)-imidazole (R04591, EC 6.3.2.6). Catalysed by phosphoribosylaminoimidazole-succinocarboxamide synthase: FE251_14360.
Step 9: 1-(5'-Phosphoribosyl)-5-amino-4-(N-succinocarboxamide)-imidazole <=> 1-(5'-Phosphoribosyl)-5-amino-4-imidazolecarboxamide. 1-(5'-Phosphoribosyl)-5-amino-4-(N-succinocarboxamide)-imidazole <=> Fumarate + 1-(5'-Phosphoribosyl)-5-amino-4-imidazolecarboxamide (R04559, EC 4.3.2.2). Catalysed by adenylosuccinate lyase: purB (FE251_15000).
Step 10: 1-(5'-Phosphoribosyl)-5-amino-4-imidazolecarboxamide => 1-(5'-Phosphoribosyl)-5-formamido-4-imidazolecarboxamide. 10-Formyltetrahydrofolate + 1-(5'-Phosphoribosyl)-5-amino-4-imidazolecarboxamide <=> Tetrahydrofolate + 1-(5'-Phosphoribosyl)-5-formamido-4-imidazolecarboxamide (R04560, EC 2.1.2.3). Catalysed by phosphoribosylaminoimidazolecarboxamide formyltransferase / IMP cyclohydrolase: purH (FE251_12675).
Step 11: 1-(5'-Phosphoribosyl)-5-formamido-4-imidazolecarboxamide <=> IMP. IMP + H2O <=> 1-(5'-Phosphoribosyl)-5-formamido-4-imidazolecarboxamide (R01127, EC 3.5.4.10). Catalysed by phosphoribosylaminoimidazolecarboxamide formyltransferase / IMP cyclohydrolase: purH.

Guanine ribonucleotide biosynthesis, IMP => GDP,GTP (module M00050, complete in this genome)
Step 1: IMP => Xanthosine 5'-phosphate. IMP + NAD+ + H2O <=> Xanthosine 5'-phosphate + NADH + H+ (R01130, EC 1.1.1.205). Catalysed by IMP dehydrogenase: FE251_12900, guaB (FE251_12915).
Step 2: Xanthosine 5'-phosphate => GMP. ATP + Xanthosine 5'-phosphate + Ammonia <=> AMP + Diphosphate + GMP (R01230, EC 6.3.5.2). Catalysed by GMP synthase (glutamine-hydrolysing): FE251_00825, guaA (FE251_12785). Alternatively: ATP + Xanthosine 5'-phosphate + L-Glutamine + H2O <=> AMP + Diphosphate + GMP + L-Glutamate (R01231, EC 6.3.5.2). Catalysed by GMP synthase (glutamine-hydrolysing): FE251_00825, guaA.
Step 3: GMP <=> GDP. ATP + GMP <=> ADP + GDP (R00332, EC 2.7.4.8). Catalysed by guanylate kinase: FE251_07200.
Step 4: GDP <=> GTP. ATP + GDP <=> ADP + GTP (R00330, EC 2.7.4.6). Catalysed by nucleoside-diphosphate kinase: FE251_04790.

Adenine ribonucleotide biosynthesis, IMP => ADP,ATP (module M00049, complete in this genome)
Step 1: IMP => N6-(1,2-Dicarboxyethyl)-AMP. GTP + IMP + L-Aspartate <=> GDP + Orthophosphate + N6-(1,2-Dicarboxyethyl)-AMP (R01135, EC 6.3.4.4). Catalysed by adenylosuccinate synthase: FE251_14375.
Step 2: N6-(1,2-Dicarboxyethyl)-AMP => AMP. N6-(1,2-Dicarboxyethyl)-AMP <=> Fumarate + AMP (R01083, EC 4.3.2.2). Catalysed by adenylosuccinate lyase: purB.
Step 3: AMP <=> ADP. ATP + AMP <=> 2 ADP (R00127, EC 2.7.4.3). Catalysed by adenylate kinase: FE251_13230.
Step 4: ADP <=> ATP. ATP + NDP <=> ADP + Nucleoside triphosphate (R00331, EC 2.7.4.6). Catalysed by nucleoside-diphosphate kinase: FE251_04790.

Deoxyribonucleotide biosynthesis, ADP/GDP/CDP/UDP => dATP/dGTP/dCTP/dUTP (module M00053, complete in this genome)
Step 1: ADP => dADP. dADP + Thioredoxin disulfide + H2O <=> Thioredoxin + ADP (R02017, EC 1.17.4.1). Catalysed by ribonucleoside-diphosphate reductase alpha chain: nrdE (FE251_00220); ribonucleoside-diphosphate reductase beta chain: nrdF (FE251_00225).
Step 2: dADP <=> dATP. ATP + dADP <=> ADP + dATP (R01137, EC 2.7.4.6). Catalysed by nucleoside-diphosphate kinase: FE251_04790.
Step 3: New starting compound: GDP => dGDP. dGDP + Thioredoxin disulfide + H2O <=> GDP + Thioredoxin (R02019, EC 1.17.4.1). Catalysed by ribonucleoside-diphosphate reductase alpha chain: nrdE; ribonucleoside-diphosphate reductase beta chain: nrdF.
Step 4: dGDP <=> dGTP. ATP + dGDP <=> ADP + dGTP (R01857, EC 2.7.4.6). Catalysed by nucleoside-diphosphate kinase: FE251_04790.
Step 5: New starting compound: CDP => dCDP. dCDP + Thioredoxin disulfide + H2O <=> Thioredoxin + CDP (R02024, EC 1.17.4.1). Catalysed by ribonucleoside-diphosphate reductase alpha chain: nrdE; ribonucleoside-diphosphate reductase beta chain: nrdF.
Step 6: dCDP => dCTP. ATP + dCDP <=> ADP + dCTP (R02326, EC 2.7.4.6). Catalysed by nucleoside-diphosphate kinase: FE251_04790.
Step 7: New starting compound: UDP => dUDP. dUDP + Thioredoxin disulfide + H2O <=> Thioredoxin + UDP (R02018, EC 1.17.4.1). Catalysed by ribonucleoside-diphosphate reductase alpha chain: nrdE; ribonucleoside-diphosphate reductase beta chain: nrdF.
Step 8: dUDP => dUTP. ATP + dUDP <=> ADP + dUTP (R02331, EC 2.7.4.6). Catalysed by nucleoside-diphosphate kinase: FE251_04790.

Adenine ribonucleotide degradation, AMP => Urate (module M00958, partly present)
Step 1: AMP => IMP. Reaction R00181.
Step 2: IMP => Inosine. IMP + H2O <=> Inosine + Orthophosphate (R01126, EC 3.1.3.5). Catalysed by 5'-nucleotidase: FE251_14240; 5'-nucleotidase: FE251_04780; 5'/3'-nucleotidase: FE251_14200.
Step 3: From the substrate of step 1: AMP => Adenosine. AMP + H2O <=> Adenosine + Orthophosphate (R00183, EC 3.1.3.5). Catalysed by 5'-nucleotidase: FE251_14240; 5'-nucleotidase: FE251_04780; 5'/3'-nucleotidase: FE251_14200.
Step 4: Adenosine => Inosine. Adenosine + H2O <=> Inosine + Ammonia (R01560, EC 3.5.4.4). Catalysed by adenosine deaminase: FE251_13420; purine-nucleoside/S-methyl-5'-thioadenosine phosphorylase / adenosine deaminase: pgeF (FE251_05370).
Step 5: Inosine <=> Hypoxanthine. Inosine + Orthophosphate <=> Hypoxanthine + alpha-D-Ribose 1-phosphate (R01863, EC 2.4.2.1). Catalysed by purine-nucleoside phosphorylase: FE251_03960; purine-nucleoside phosphorylase: deoD (FE251_10295); purine-nucleoside/S-methyl-5'-thioadenosine phosphorylase / adenosine deaminase: pgeF.
Step 6: Hypoxanthine => Xanthine. Reaction R01768 or R01769.
Step 7: Xanthine => Urate. Reaction R02103 or R02107.

Guanine ribonucleotide degradation, GMP => Urate (module M00959, partly present)
Step 1: GMP => Guanosine. GMP + H2O <=> Guanosine + Orthophosphate (R01227, EC 3.1.3.5). Catalysed by 5'-nucleotidase: FE251_14240; 5'-nucleotidase: FE251_04780; 5'/3'-nucleotidase: FE251_14200.
Step 2: Guanosine <=> Guanine. Guanosine + Orthophosphate <=> Guanine + alpha-D-Ribose 1-phosphate (R02147, EC 2.4.2.1). Catalysed by purine-nucleoside phosphorylase: FE251_03960; purine-nucleoside phosphorylase: deoD; purine-nucleoside/S-methyl-5'-thioadenosine phosphorylase / adenosine deaminase: pgeF.
Step 3: Guanine => Xanthine. Reaction R01676.
Step 4: Xanthine => Urate. Reaction R02103 or R02107.

Further reactions
  D-Ribose 5-phosphate => 5-Phospho-alpha-D-ribose 1-diphosphate. ATP + D-Ribose 5-phosphate <=> AMP + 5-Phospho-alpha-D-ribose 1-diphosphate (R01049, EC 2.7.6.1). Catalysed by ribose-phosphate pyrophosphokinase: FE251_02210.
  1-(5'-Phosphoribosyl)-5-amino-4-imidazolecarboxamide <=> 5-Amino-4-imidazolecarboxyamide. 1-(5'-Phosphoribosyl)-5-amino-4-imidazolecarboxamide + Diphosphate <=> 5-Amino-4-imidazolecarboxyamide + 5-Phospho-alpha-D-ribose 1-diphosphate (R04378, EC 2.4.2.7). Catalysed by adenine phosphoribosyltransferase: FE251_08280.
  Adenine => Hypoxanthine. Adenine + H2O <=> Hypoxanthine + Ammonia (R01244, EC 3.5.4.2). Catalysed by adenine deaminase: FE251_07595.
  Hypoxanthine => IMP. IMP + Diphosphate <=> Hypoxanthine + 5-Phospho-alpha-D-ribose 1-diphosphate (R01132, EC 2.4.2.8). Catalysed by hypoxanthine phosphoribosyltransferase: hpt (FE251_13945).
  Adenine <=> Deoxyadenosine. Deoxyadenosine + Orthophosphate <=> Adenine + 2-Deoxy-D-ribose 1-phosphate (R02557, EC 2.4.2.1). Catalysed by purine-nucleoside phosphorylase: FE251_03960; purine-nucleoside phosphorylase: deoD.
  dAMP <=> dADP. ATP + dAMP <=> ADP + dADP (R01547, EC 2.7.4.3). Catalysed by adenylate kinase: FE251_13230.
  dAMP <=> Deoxyadenosine. dAMP + H2O <=> Deoxyadenosine + Orthophosphate (R02088, EC 3.1.3.5). Catalysed by 5'-nucleotidase: FE251_14240; 5'-nucleotidase: FE251_04780; 5'/3'-nucleotidase: FE251_14200.
  Deoxyadenosine => Deoxyinosine. Deoxyadenosine + H2O <=> Deoxyinosine + Ammonia (R02556, EC 3.5.4.4). Catalysed by adenosine deaminase: FE251_13420.
  Deoxyinosine <=> Hypoxanthine. Deoxyinosine + Orthophosphate <=> Hypoxanthine + 2-Deoxy-D-ribose 1-phosphate (R02748, EC 2.4.2.1). Catalysed by purine-nucleoside phosphorylase: FE251_03960; purine-nucleoside phosphorylase: deoD.
  AMP <=> Adenine. AMP + Diphosphate <=> Adenine + 5-Phospho-alpha-D-ribose 1-diphosphate (R00190, EC 2.4.2.7). Catalysed by adenine phosphoribosyltransferase: FE251_08280.
  Inosine => Hypoxanthine. Inosine + H2O <=> Hypoxanthine + D-Ribose (R01770, EC 3.2.2.2). Catalysed by inosine/uridine nucleosidase: FE251_05085.
  Adenosine <=> Adenine. Adenosine + Orthophosphate <=> Adenine + alpha-D-Ribose 1-phosphate (R01561, EC 2.4.2.1). Catalysed by purine-nucleoside phosphorylase: FE251_03960; purine-nucleoside phosphorylase: deoD; purine-nucleoside/S-methyl-5'-thioadenosine phosphorylase / adenosine deaminase: pgeF.
  Xanthine => Xanthosine 5'-phosphate. Xanthosine 5'-phosphate + Diphosphate <=> Xanthine + 5-Phospho-alpha-D-ribose 1-diphosphate (R02142, EC 2.4.2.8). Catalysed by hypoxanthine phosphoribosyltransferase: hpt.
  Xanthosine 5'-phosphate => Xanthosine. Xanthosine 5'-phosphate + H2O <=> Xanthosine + Orthophosphate (R02719, EC 3.1.3.5). Catalysed by 5'-nucleotidase: FE251_14240; 5'-nucleotidase: FE251_04780; 5'/3'-nucleotidase: FE251_14200.
  Xanthosine <=> Xanthine. Xanthosine + Orthophosphate <=> Xanthine + alpha-D-Ribose 1-phosphate (R02297, EC 2.4.2.1). Catalysed by purine-nucleoside phosphorylase: FE251_03960; purine-nucleoside phosphorylase: deoD.
  Urea => HCO3- + Ammonia. Urea + 2 H2O <=> HCO3- + 2 Ammonia (R13420, EC 3.5.1.5). Catalysed by urease subunit alpha: ureC (FE251_07765); urease subunit beta: FE251_07770; urease subunit gamma: FE251_07780.
  Carbamoyl phosphate => HCO3- + Ammonia. ATP + Ammonia + HCO3- <=> ADP + Carbamoyl phosphate + H2O (R00150, EC 2.7.2.2). Catalysed by carbamate kinase: FE251_02040.
  ADP => P1,P4-Bis(5'-adenosyl)tetraphosphate. ADP + ATP <=> Orthophosphate + P1,P4-Bis(5'-adenosyl)tetraphosphate (R00126, EC 2.7.7.53). Catalysed by ATP adenylyltransferase: FE251_08360.
  ATP => 3',5'-Cyclic AMP. ATP <=> 3',5'-Cyclic AMP + Diphosphate (R00089, EC 4.6.1.1). Catalysed by adenylate cyclase: FE251_02790.
  ATP => dATP. ATP + Formate <=> dATP + CO2 + H2O (R11634, EC 1.1.98.6). Catalysed by ribonucleoside-triphosphate reductase (formate): FE251_08795.
  Guanine => GMP. GMP + Diphosphate <=> Guanine + 5-Phospho-alpha-D-ribose 1-diphosphate (R01229, EC 2.4.2.8). Catalysed by hypoxanthine phosphoribosyltransferase: hpt.
  dGTP => dGMP. dGTP + H2O <=> dGMP + Diphosphate (R01855, EC 3.6.1.-). Catalysed by XTP/dITP diphosphohydrolase: rdgB (FE251_03625).
  dGMP <=> Deoxyguanosine. dGMP + H2O <=> Deoxyguanosine + Orthophosphate (R01968, EC 3.1.3.5). Catalysed by 5'-nucleotidase: FE251_14240; 5'-nucleotidase: FE251_04780; 5'/3'-nucleotidase: FE251_14200.
  dGMP <=> dGDP. ATP + dGMP <=> ADP + dGDP (R02090, EC 2.7.4.8). Catalysed by guanylate kinase: FE251_07200.
  N6-Succino-2-amino-2'-deoxyadenylate => dZMP. N6-Succino-2-amino-2'-deoxyadenylate <=> dZMP + Fumarate (R12851, EC 4.3.2.2). Catalysed by adenylosuccinate lyase: purB.
  dZMP => dZDP. dZMP + ATP <=> dZDP + ADP (R12852, EC 2.7.4.8). Catalysed by guanylate kinase: FE251_07200.
  dZDP => dZTP. dZDP + ATP <=> dZTP + ADP (R12853, EC 2.7.4.6). Catalysed by nucleoside-diphosphate kinase: FE251_04790.
  Deoxyguanosine <=> Guanine. Deoxyguanosine + Orthophosphate <=> Guanine + 2-Deoxy-D-ribose 1-phosphate (R01969, EC 2.4.2.1). Catalysed by purine-nucleoside phosphorylase: FE251_03960; purine-nucleoside phosphorylase: deoD.
  dGTP => Deoxyguanosine. dGTP + H2O <=> Deoxyguanosine + Triphosphate (R01856, EC 3.1.5.1). Catalysed by dGTPase: FE251_05805.
  GTP => Guanosine 3'-diphosphate 5'-triphosphate. ATP + GTP <=> AMP + Guanosine 3'-diphosphate 5'-triphosphate (R00429, EC 2.7.6.5). Catalysed by GTP diphosphokinase / guanosine-3',5'-bis(diphosphate) 3'-diphosphatase: FE251_08275.
  Guanosine 3'-diphosphate 5'-triphosphate <=> Guanosine 3',5'-bis(diphosphate). Guanosine 3'-diphosphate 5'-triphosphate + H2O <=> Guanosine 3',5'-bis(diphosphate) + Orthophosphate (R03409, EC 3.6.1.11, 3.6.1.40). Catalysed by exopolyphosphatase / guanosine-5'-triphosphate,3'-diphosphate pyrophosphatase: FE251_02270.
  Guanosine 3',5'-bis(diphosphate) <=> GDP. Guanosine 3',5'-bis(diphosphate) + H2O <=> GDP + Diphosphate (R00336, EC 3.1.7.2). Catalysed by GTP diphosphokinase / guanosine-3',5'-bis(diphosphate) 3'-diphosphatase: FE251_08275.
  GTP => 3',5'-Cyclic GMP. GTP <=> 3',5'-Cyclic GMP + Diphosphate (R00434, EC 4.6.1.1). Catalysed by adenylate cyclase: FE251_02790.
  GTP => dGTP. GTP + Formate <=> dGTP + CO2 + H2O (R11633, EC 1.1.98.6). Catalysed by ribonucleoside-triphosphate reductase (formate): FE251_08795.
  IDP <=> ITP. ATP + IDP <=> ADP + ITP (R00722, EC 2.7.4.6). Catalysed by nucleoside-diphosphate kinase: FE251_04790.
  ITP => IMP. ITP + H2O <=> IMP + Diphosphate (R00720, EC 3.6.1.66). Catalysed by XTP/dITP diphosphohydrolase: rdgB.
  alpha-D-Ribose 1-phosphate <=> D-Ribose 5-phosphate (R01057, EC 5.4.2.2). Catalysed by phosphoglucomutase: FE251_00485.
  XTP => Xanthosine 5'-phosphate. XTP + H2O <=> Xanthosine 5'-phosphate + Diphosphate (R02720, EC 3.6.1.66). Catalysed by XTP/dITP diphosphohydrolase: rdgB.
  dIDP <=> dITP. ATP + dIDP <=> ADP + dITP (R03530, EC 2.7.4.6). Catalysed by nucleoside-diphosphate kinase: FE251_04790.
  dITP => 2'-Deoxyinosine 5'-phosphate. dITP + H2O <=> 2'-Deoxyinosine 5'-phosphate + Diphosphate (R03531, EC 3.6.1.66). Catalysed by XTP/dITP diphosphohydrolase: rdgB.
  3'-AMP => Adenosine. 3'-AMP + H2O <=> Adenosine + Orthophosphate (R01562, EC 3.1.3.6). Catalysed by 5'/3'-nucleotidase: FE251_14200.
  Guanosine 3'-phosphate => Guanosine. Guanosine 3'-phosphate + H2O <=> Guanosine + Orthophosphate (R02148, EC 3.1.3.6). Catalysed by 5'/3'-nucleotidase: FE251_14200.
  Adenylyl sulfate => P1,P4-Bis(5'-adenosyl)tetraphosphate. Adenylyl sulfate + ATP <=> Sulfate + P1,P4-Bis(5'-adenosyl)tetraphosphate (R01618, EC 2.7.7.53). Catalysed by ATP adenylyltransferase: FE251_08360.

Modules complete in this genome
  De novo purine biosynthesis, PRPP + glutamine => IMP (M00048)
  Adenine ribonucleotide biosynthesis, IMP => ADP,ATP (M00049)
  Guanine ribonucleotide biosynthesis, IMP => GDP,GTP (M00050)
  Deoxyribonucleotide biosynthesis, ADP/GDP/CDP/UDP => dATP/dGTP/dCTP/dUTP (M00053)
  PRPP biosynthesis, ribose-5P => PRPP (M00005)
